A KEGG organism pathway
Organism: Acidithiobacillus ferriphilus (Prokaryotes > Bacteria > other Pseudomonadota > Acidithiobacillus)
The steps and any description are KEGG's general ones. This genome's genes are matched to them by orthology.

## Reactions
UDP-N-acetyl-alpha-D-glucosamine => UDP-N-acetyl-3-(1-carboxyvinyl)-D-glucosamine. Phosphoenolpyruvate + UDP-N-acetyl-alpha-D-glucosamine <=> UDP-N-acetyl-3-(1-carboxyvinyl)-D-glucosamine + Orthophosphate (R00660, EC 2.5.1.7). Catalysed by UDP-N-acetylglucosamine 1-carboxyvinyltransferase: murA (K1Y48_06850).
UDP-N-acetyl-3-(1-carboxyvinyl)-D-glucosamine => UDP-N-acetylmuramate. UDP-N-acetylmuramate + NAD+ <=> UDP-N-acetyl-3-(1-carboxyvinyl)-D-glucosamine + NADH + H+ (R03191, EC 1.3.1.98). Catalysed by UDP-N-acetylmuramate dehydrogenase: murB (K1Y48_07325).
UDP-N-acetylmuramate => UDP-N-acetylmuramoyl-L-alanine. ATP + UDP-N-acetylmuramate + L-Alanine <=> ADP + Orthophosphate + UDP-N-acetylmuramoyl-L-alanine (R03193, EC 6.3.2.8). Catalysed by UDP-N-acetylmuramate--alanine ligase: murC (K1Y48_07330).
UDP-N-acetylmuramoyl-L-alanine => UDP-N-acetylmuramoyl-L-alanyl-D-glutamate. ATP + UDP-N-acetylmuramoyl-L-alanine + D-Glutamate <=> ADP + Orthophosphate + UDP-N-acetylmuramoyl-L-alanyl-D-glutamate (R02783, EC 6.3.2.9). Catalysed by UDP-N-acetylmuramoylalanine--D-glutamate ligase: murD (K1Y48_07345).
UDP-N-acetylmuramoyl-L-alanyl-gamma-D-glutamyl-L-lysine + D-Alanyl-D-alanine => UDPMurNAc(oyl-L-Ala-D-gamma-Glu-L-Lys-D-Ala-D-Ala). ATP + UDP-N-acetylmuramoyl-L-alanyl-gamma-D-glutamyl-L-lysine + D-Alanyl-D-alanine <=> ADP + Orthophosphate + UDPMurNAc(oyl-L-Ala-D-gamma-Glu-L-Lys-D-Ala-D-Ala) (R04573, EC 6.3.2.10). Catalysed by UDP-N-acetylmuramoyl-tripeptide--D-alanyl-D-alanine ligase: K1Y48_07355.
UDPMurNAc(oyl-L-Ala-D-gamma-Glu-L-Lys-D-Ala-D-Ala) + di-trans,poly-cis-Undecaprenyl phosphate => MurAc(oyl-L-Ala-D-gamma-Glu-L-Lys-D-Ala-D-Ala)-diphospho-undecaprenol. UDPMurNAc(oyl-L-Ala-D-gamma-Glu-L-Lys-D-Ala-D-Ala) + di-trans,poly-cis-Undecaprenyl phosphate <=> UMP + MurAc(oyl-L-Ala-D-gamma-Glu-L-Lys-D-Ala-D-Ala)-diphospho-undecaprenol (R05629, EC 2.7.8.13). Catalysed by phospho-N-acetylmuramoyl-pentapeptide-transferase: mraY (K1Y48_07350).
MurAc(oyl-L-Ala-D-gamma-Glu-L-Lys-D-Ala-D-Ala)-diphospho-undecaprenol => Undecaprenyl-diphospho-N-acetylmuramoyl-(N-acetylglucosamine)-L-alanyl-gamma-D-glutamyl-L-lysyl-D-alanyl-D-alanine. MurAc(oyl-L-Ala-D-gamma-Glu-L-Lys-D-Ala-D-Ala)-diphospho-undecaprenol + UDP-N-acetyl-alpha-D-glucosamine <=> Undecaprenyl-diphospho-N-acetylmuramoyl-(N-acetylglucosamine)-L-alanyl-gamma-D-glutamyl-L-lysyl-D-alanyl-D-alanine + UDP (R05662, EC 2.4.1.227). Catalysed by UDP-N-acetylglucosamine--N-acetylmuramyl-(pentapeptide) pyrophosphoryl-undecaprenol N-acetylglucosamine transferase: murG (K1Y48_07335).
UDP-N-acetylmuramoyl-L-alanyl-D-glutamate => UDP-N-acetylmuramoyl-L-alanyl-gamma-D-glutamyl-meso-2,6-diaminopimelate. ATP + UDP-N-acetylmuramoyl-L-alanyl-D-glutamate + meso-2,6-Diaminoheptanedioate <=> ADP + Orthophosphate + UDP-N-acetylmuramoyl-L-alanyl-gamma-D-glutamyl-meso-2,6-diaminopimelate (R02788, EC 6.3.2.13). Catalysed by UDP-N-acetylmuramoyl-L-alanyl-D-glutamate--2,6-diaminopimelate ligase: K1Y48_07360.
UDP-N-acetylmuramoyl-L-alanyl-gamma-D-glutamyl-meso-2,6-diaminopimelate + D-Alanyl-D-alanine => UDP-N-acetylmuramoyl-L-alanyl-D-glutamyl-6-carboxy-L-lysyl-D-alanyl-D-alanine. ATP + UDP-N-acetylmuramoyl-L-alanyl-gamma-D-glutamyl-meso-2,6-diaminopimelate + D-Alanyl-D-alanine <=> ADP + Orthophosphate + UDP-N-acetylmuramoyl-L-alanyl-D-glutamyl-6-carboxy-L-lysyl-D-alanyl-D-alanine (R04617, EC 6.3.2.10). Catalysed by UDP-N-acetylmuramoyl-tripeptide--D-alanyl-D-alanine ligase: K1Y48_07355.
UDP-N-acetylmuramoyl-L-alanyl-D-glutamyl-6-carboxy-L-lysyl-D-alanyl-D-alanine + di-trans,poly-cis-Undecaprenyl phosphate => Undecaprenyl-diphospho-N-acetylmuramoyl-L-alanyl-D-glutamyl-meso-2,6-diaminopimeloyl-D-alanyl-D-alanine. UDP-N-acetylmuramoyl-L-alanyl-D-glutamyl-6-carboxy-L-lysyl-D-alanyl-D-alanine + di-trans,poly-cis-Undecaprenyl phosphate <=> UMP + Undecaprenyl-diphospho-N-acetylmuramoyl-L-alanyl-D-glutamyl-meso-2,6-diaminopimeloyl-D-alanyl-D-alanine (R05630, EC 2.7.8.13). Catalysed by phospho-N-acetylmuramoyl-pentapeptide-transferase: mraY.
Undecaprenyl-diphospho-N-acetylmuramoyl-L-alanyl-D-glutamyl-meso-2,6-diaminopimeloyl-D-alanyl-D-alanine => Undecaprenyl-diphospho-N-acetylmuramoyl-(N-acetylglucosamine)-L-alanyl-D-glutamyl-meso-2,6-diaminopimeloyl-D-alanyl-D-alanine. Undecaprenyl-diphospho-N-acetylmuramoyl-L-alanyl-D-glutamyl-meso-2,6-diaminopimeloyl-D-alanyl-D-alanine + UDP-N-acetyl-alpha-D-glucosamine <=> Undecaprenyl-diphospho-N-acetylmuramoyl-(N-acetylglucosamine)-L-alanyl-D-glutamyl-meso-2,6-diaminopimeloyl-D-alanyl-D-alanine + UDP (R05032, EC 2.4.1.227). Catalysed by UDP-N-acetylglucosamine--N-acetylmuramyl-(pentapeptide) pyrophosphoryl-undecaprenol N-acetylglucosamine transferase: murG.
UDP-N-acetyl-3-(1-carboxyvinyl)-D-glucosamine => UDP-N-acetylmuramate. UDP-N-acetylmuramate + NADP+ <=> UDP-N-acetyl-3-(1-carboxyvinyl)-D-glucosamine + NADPH + H+ (R03192, EC 1.3.1.98). Catalysed by UDP-N-acetylmuramate dehydrogenase: murB.
D-Alanine <=> D-Alanyl-D-alanine. ATP + 2 D-Alanine <=> ADP + Orthophosphate + D-Alanyl-D-alanine (R01150, EC 6.3.2.4). Catalysed by D-alanine-D-alanine ligase: K1Y48_07320.
trans,trans-Farnesyl diphosphate => di-trans,poly-cis-Undecaprenyl diphosphate. trans,trans-Farnesyl diphosphate + 8 Isopentenyl diphosphate <=> di-trans,poly-cis-Undecaprenyl diphosphate + 8 Diphosphate (R06447, EC 2.5.1.31). Catalysed by undecaprenyl diphosphate synthase: uppS (K1Y48_00385), K1Y48_05745.
di-trans,poly-cis-Undecaprenyl diphosphate => di-trans,poly-cis-Undecaprenyl phosphate. di-trans,poly-cis-Undecaprenyl diphosphate + H2O <=> di-trans,poly-cis-Undecaprenyl phosphate + Orthophosphate (R05627, EC 3.6.1.27). Catalysed by undecaprenyl-diphosphatase: K1Y48_01615.

## Other genes on the map
K1Y48_01310: PBP1A family penicillin-binding protein [K05366; EC 2.4.99.28, 3.4.16.4]
rodA (K1Y48_08920): rod shape-determining protein RodA [K05837; EC 2.4.99.28]
mrdA (K1Y48_00880): penicillin-binding protein 2 [K05515; EC 3.4.16.4]
K1Y48_03355: penicillin-binding protein 2 [K03587; EC 3.4.16.4]
K1Y48_07365: penicillin-binding protein 2 [K03587; EC 3.4.16.4]
K1Y48_03525: D-alanyl-D-alanine carboxypeptidase [K07258; EC 3.4.16.4]
K1Y48_08915: D-alanyl-D-alanine carboxypeptidase [K07258; EC 3.4.16.4]
K1Y48_09405: D-alanyl-D-alanine carboxypeptidase [K07258; EC 3.4.16.4]

This pathway is Peptidoglycan biosynthesis - Acidithiobacillus ferriphilus.
KEGG pathway afp00550
Class: Metabolism > Glycan biosynthesis and metabolism
